Organism: Marinoscillum furvescens DSM 4134. Proteins placed by automatic annotation (unreviewed entries).

Sub-pathway: L-leucine from 3-methyl-2-oxobutanoate
Step 1 of 4: 2-isopropylmalate synthase (EC 2.3.3.13). Genes: leuA (C7460_12848, A0A3D9KWU3)
  3-methyl-2-oxobutanoate + acetyl-CoA + H2O = (2S)-2-isopropylmalate + CoA + H(+) [RHEA:21524]
Step 2 of 4: 3-isopropylmalate dehydratase (EC 4.2.1.33). Genes: leuD (C7460_12850, A0A3D9KWQ8), leuC (C7460_12851, A0A3D9KXW8)
  (2R,3S)-3-isopropylmalate = (2S)-2-isopropylmalate [RHEA:32287]
Step 3 of 4: 3-isopropylmalate dehydrogenase (EC 1.1.1.85). Genes: leuB (C7460_12849, A0A3D9KXS6)
  (2R,3S)-3-isopropylmalate + NAD(+) = 4-methyl-2-oxopentanoate + CO2 + NADH [RHEA:32271]
Step 4 of 4: branched-chain-amino-acid transaminase (EC 2.6.1.42). Genes: C7460_10777 (A0A3D9L4S0)
  L-leucine + 2-oxoglutarate = 4-methyl-2-oxopentanoate + L-glutamate [RHEA:18321]
  L-isoleucine + 2-oxoglutarate = (S)-3-methyl-2-oxopentanoate + L-glutamate [RHEA:24801]
  L-valine + 2-oxoglutarate = 3-methyl-2-oxobutanoate + L-glutamate [RHEA:24813]
Step 4 of 4: branched-chain-amino-acid transaminase (EC 2.6.1.42). Genes: ilvE (C7460_10483, A0A3D9L6G7)
  L-isoleucine + 2-oxoglutarate = (S)-3-methyl-2-oxopentanoate + L-glutamate [RHEA:24801]
  L-leucine + 2-oxoglutarate = 4-methyl-2-oxopentanoate + L-glutamate [RHEA:18321]
  L-valine + 2-oxoglutarate = 3-methyl-2-oxobutanoate + L-glutamate [RHEA:24813]

Pathway: L-leucine biosynthesis (amino-acid biosynthesis) in Marinoscillum furvescens DSM 4134.
